# Protein homeostasis > ubiquitin-proteasome system > ubiquitin-fold protein deconjugation > UFM deconjugation

Organism: Setaria viridis
Source: MapMan bin assignment (PLAZA 5.0)

Protein homeostasis > ubiquitin-proteasome system > ubiquitin-fold protein deconjugation > UFM deconjugation > UFM1-specific protease (1):
- LOC117848701 (probable Ufm1-specific protease)

Identifier: 19.2.3.4
Parent bin: Protein homeostasis > ubiquitin-proteasome system > ubiquitin-fold protein deconjugation
Child terms with annotated genes: Protein homeostasis > ubiquitin-proteasome system > ubiquitin-fold protein deconjugation > UFM deconjugation > UFM1-specific protease (1)
